Organism: Calamus simplicifolius
Source: MapMan bin assignment (PLAZA 5.0)

Genes assigned to this bin (2):
- CALSI_Maker00004407
- CALSI_Maker00038478

MapMan bin: Coenzyme metabolism > iron-sulfur cluster assembly machinery > mitochondrial ISC system > assembly phase > frataxin
Identifier: 7.11.2.1.3
Parent bin: Coenzyme metabolism > iron-sulfur cluster assembly machinery > mitochondrial ISC system > assembly phase
